Organism: Frigidibacter albus. Proteins placed by automatic annotation (unreviewed entries).

Sub-pathway: UDP-N-acetyl-alpha-D-glucosamine from N-acetyl-alpha-D-glucosamine 1-phosphate
Step 1 of 1: UDP-N-acetylglucosamine diphosphorylase (EC 2.7.7.23); glucosamine-1-phosphate N-acetyltransferase (EC 2.3.1.157). Genes: glmU (GS660_03905, A0A6L8VF86)
  N-acetyl-alpha-D-glucosamine 1-phosphate + UTP + H(+) = UDP-N-acetyl-alpha-D-glucosamine + diphosphate [RHEA:13509]
  alpha-D-glucosamine 1-phosphate + acetyl-CoA = N-acetyl-alpha-D-glucosamine 1-phosphate + CoA + H(+) [RHEA:13725]

Pathway: UDP-N-acetyl-alpha-D-glucosamine biosynthesis (nucleotide-sugar biosynthesis) in Frigidibacter albus.
